AGORA2 Serratia liquefaciens FDAARGOS 125: Pyrimidine synthesis
Organism: Serratia liquefaciens FDAARGOS 125
23 reactions and 20 genes.

reaction | equation | compartment | EC | gene rule | PMID
Carbamoyl-Phosphate Synthase (Glutamine-Hydrolysing) | 2 ATP + L-glutamine + H2O + Bicarbonate -> 2 ADP + Carbamoyl phosphate + L-glutamate + 2 H+ + phosphate | cytosol | 6.3.5.5 | Serratia_liquefaciens_FDAARGOS_125__.RAST.CDS.1874 and Serratia_liquefaciens_FDAARGOS_125__.RAST.CDS.1873 | -
aspartate carbamoyltransferase | L-aspartate + Carbamoyl phosphate -> N-Carbamoyl-L-aspartate + H+ + phosphate | cytosol | 2.1.3.2 | Serratia_liquefaciens_FDAARGOS_125__.RAST.CDS.2046 or Serratia_liquefaciens_FDAARGOS_125__.RAST.CDS.2047 | -
Dihydroorotase | (S)-dihydroorotate + H2O <-> N-Carbamoyl-L-aspartate + H+ | cytosol | 3.5.2.3 | Serratia_liquefaciens_FDAARGOS_125__.RAST.CDS.614 | -
CTP Synthase (Glutamine) | ATP + L-glutamine + H2O + UTP -> ADP + CTP + L-glutamate + 2 H+ + phosphate | cytosol | 6.3.4.2 | Serratia_liquefaciens_FDAARGOS_125__.RAST.CDS.1776 or Serratia_liquefaciens_FDAARGOS_125__.RAST.CDS.2965 | -
dihydoorotic acid dehydrogenase (quinone8) | (S)-dihydroorotate + Ubiquinone-8 -> Orotate + Ubiquinol-8 | cytosol | 1.3.5.2 | Serratia_liquefaciens_FDAARGOS_125__.RAST.CDS.750 | -
Orotidine-5-phosphate pyrophosphate phosphoribosyltransferase | Orotate + 5-Phospho-alpha-D-ribose 1-diphosphate -> Orotidine 5-phosphate + Diphosphate | cytosol | 2.4.2.10 | Serratia_liquefaciens_FDAARGOS_125__.RAST.CDS.2570 | -
Orotidine-5-Phosphate Decarboxylase | H+ + Orotidine 5-phosphate -> CO2 + UMP | cytosol | 4.1.1.23 | Serratia_liquefaciens_FDAARGOS_125__.RAST.CDS.4830 | -
dihydroorotic acid (menaquinone-8) | (S)-dihydroorotate + Menaquinone 8 -> Menaquinol 8 + Orotate | cytosol | 1.3.5.2 | Serratia_liquefaciens_FDAARGOS_125__.RAST.CDS.750 | -
Uridine Kinase (ATP:Uridine) | ATP + Uridine -> ADP + H+ + UMP | cytosol | 2.7.1.213, 2.7.1.48 | Serratia_liquefaciens_FDAARGOS_125__.RAST.CDS.912 | -
cytidine kinase (dCTP:Cytidine) | Cytidine + dCTP -> CMP + dCDP + H+ | cytosol | 2.7.1.48 | Serratia_liquefaciens_FDAARGOS_125__.RAST.CDS.912 | -
cytidine kinase (dUTP:Cytidine) | Cytidine + dUTP -> CMP + dUDP + H+ | cytosol | 2.7.1.48 | Serratia_liquefaciens_FDAARGOS_125__.RAST.CDS.912 | -
cytidine kinase (dATP:Cytidine) | Cytidine + dATP -> CMP + dADP + H+ | cytosol | 2.7.1.48 | Serratia_liquefaciens_FDAARGOS_125__.RAST.CDS.912 | -
cytidine kinase (dGTP:Cytidine) | Cytidine + dGTP -> CMP + dGDP + H+ | cytosol | 2.7.1.48 | Serratia_liquefaciens_FDAARGOS_125__.RAST.CDS.912 | -
cytidine kinase (dTTP:Cytidine) | Cytidine + dTTP -> CMP + dTDP + H+ | cytosol | 2.7.1.48 | Serratia_liquefaciens_FDAARGOS_125__.RAST.CDS.912 | -
uridine kinase (GTP:Uridine) | GTP + Uridine -> GDP + H+ + UMP | cytosol | 2.7.1.48 | Serratia_liquefaciens_FDAARGOS_125__.RAST.CDS.912 | -
uridine kinase (ITP:Uridine) | ITP(3-) + Uridine -> H+ + IDP(3-) + UMP | cytosol | 2.7.1.48 | Serratia_liquefaciens_FDAARGOS_125__.RAST.CDS.912 | -
uridine kinase (UTP:Uridine) | Uridine + UTP -> H+ + UDP + UMP | cytosol | 2.7.1.48 | Serratia_liquefaciens_FDAARGOS_125__.RAST.CDS.912 | -
uridine kinase (dCTP:Uridine) | dCTP + Uridine -> dCDP + H+ + UMP | cytosol | 2.7.1.48 | Serratia_liquefaciens_FDAARGOS_125__.RAST.CDS.912 | -
uridine kinase (dUTP:Uridine) | dUTP + Uridine -> dUDP + H+ + UMP | cytosol | 2.7.1.48 | Serratia_liquefaciens_FDAARGOS_125__.RAST.CDS.912 | -
uridine kinase (dATP:Uridine) | dATP + Uridine -> dADP + H+ + UMP | cytosol | 2.7.1.48 | Serratia_liquefaciens_FDAARGOS_125__.RAST.CDS.912 | -
uridine kinase (dGTP:Uridine) | dGTP + Uridine -> dGDP + H+ + UMP | cytosol | 2.7.1.48 | Serratia_liquefaciens_FDAARGOS_125__.RAST.CDS.912 | -
uridine kinase (dTTP:Uridine) | dTTP + Uridine -> dTDP + H+ + UMP | cytosol | 2.7.1.48 | Serratia_liquefaciens_FDAARGOS_125__.RAST.CDS.912 | -
yUMP synthetase | alpha-D-Ribose 5-phosphate + uracil <-> H2O + Pseudouridine 5-phosphate | cytosol | 4.2.1.70 | (Serratia_liquefaciens_FDAARGOS_125__.RAST.CDS.2102 and Serratia_liquefaciens_FDAARGOS_125__.RAST.CDS.4071) or (Serratia_liquefaciens_FDAARGOS_125__.RAST.CDS.4166 and (Serratia_liquefaciens_FDAARGOS_125__.RAST.CDS.1858 or Serratia_liquefaciens_FDAARGOS_125__.RAST.CDS.3374) and Serratia_liquefaciens_FDAARGOS_125__.RAST.CDS.1710 and Serratia_liquefaciens_FDAARGOS_125__.RAST.CDS.4814 and Serratia_liquefaciens_FDAARGOS_125__.RAST.CDS.611 and Serratia_liquefaciens_FDAARGOS_125__.RAST.CDS.412) | -